BANP: predicted functional interactions
Reactome functional interaction network. Organism: Homo sapiens.

- BANP has a predicted functional interaction (classifier score) with BRD9 (0.88), CBX8 (0.89), L3MBTL3 (0.91), PHF21A (0.94), RAD54L2 (0.89), RBL2 (0.90).